IQSEC3: predicted functional interactions
Reactome functional interaction network. Organism: Homo sapiens.

- IQSEC3 has a predicted functional interaction (classifier score) with IQSEC1 (0.88), IQSEC2 (0.94).